Organism: Dioscorea dumetorum
Source: MapMan bin assignment (PLAZA 5.0)

Ferredoxin carrier activities (12):
DDU272G0537, DDU495G0001, DDU495G0023, DDU498G0002, DDU498G0008, DDU509G0230, DDU556G0041, DDU556G0494, DDU556G0761, DDU697G0004, DDU698G0003, DDU879G0450

Ferredoxin-NADP reductase (FNR) activity (6):
DDU097G0013, DDU273G0383, DDU313G0020, DDU469G0412, DDU512G0385, DDU693G0604

MapMan bin: Photosynthesis > photophosphorylation > linear electron flow
Identifier: 1.1.5
Parent bin: Photosynthesis > photophosphorylation
Child terms with annotated genes: Photosynthesis > photophosphorylation > linear electron flow > ferredoxin electron carrier activities (12); Photosynthesis > photophosphorylation > linear electron flow > ferredoxin-NADP reductase (FNR) activity (6)
